Organism: Marinobacterium aestuarii. Proteins placed by automatic annotation (unreviewed entries).

Member: 3-deoxy-8-phosphooctulonate synthase (EC 2.5.1.55). Genes: kdsA (A8C75_16865, A0A1A9F187)
  D-arabinose 5-phosphate + phosphoenolpyruvate + H2O = 3-deoxy-alpha-D-manno-2-octulosonate-8-phosphate + phosphate [RHEA:14053]
Member: Kdo2-lipid IVA acyltransferase (EC 2.3.1.241). Genes: lpxL (A8C75_01320, A0A1A9EUB1)
  an alpha-Kdo-(2->4)-alpha-Kdo-(2->6)-lipid IVA + a fatty acyl-[ACP] = an alpha-Kdo-(2->4)-alpha-Kdo-(2->6)-(acyl)-lipid IVA + holo-[ACP] [RHEA:69396]

Pathway: lipopolysaccharide biosynthesis (bacterial outer membrane biogenesis) in Marinobacterium aestuarii.
